Pyridoxine 5'-phosphate biosynthesis in Lutimaribacter saemankumensis

Class: Cofactor biosynthesis. Proteins placed by automatic annotation (unreviewed entries).

Sub-pathway: pyridoxine 5'-phosphate from D-erythrose 4-phosphate
Step 4 of 5: 4-hydroxythreonine-4-phosphate dehydrogenase (EC 1.1.1.262). Genes: pdxA (SAMN05421850_101370, A0A1G8H5S7)
  4-(phosphooxy)-L-threonine + NAD(+) = 3-amino-2-oxopropyl phosphate + CO2 + NADH [RHEA:32275]
Step 5 of 5: pyridoxine 5'-phosphate synthase (EC 2.6.99.2). Genes: pdxJ (SAMN05421850_106173, A0A1G8PEN1)
  3-amino-2-oxopropyl phosphate + 1-deoxy-D-xylulose 5-phosphate = pyridoxine 5'-phosphate + phosphate + 2 H2O + H(+) [RHEA:15265]
